L-histidine biosynthesis in Hansschlegelia zhihuaiae

Class: Amino-acid biosynthesis. Proteins placed by automatic annotation (unreviewed entries).

Sub-pathway: L-histidine from 5-phospho-alpha-D-ribose 1-diphosphate
Step 1 of 9: ATP phosphoribosyltransferase (EC 2.4.2.17). Genes: EK403_01165 (A0A4Q0MRC0)
  1-(5-phospho-beta-D-ribosyl)-ATP + diphosphate = 5-phospho-alpha-D-ribose 1-diphosphate + ATP [RHEA:18473]
Step 2 of 9: phosphoribosyl-ATP diphosphatase (EC 3.6.1.31). Genes: hisE (EK403_17420, A0A4Q0MAP3), hisE (EK403_11355, A0A4Q0MHL6)
  1-(5-phospho-beta-D-ribosyl)-ATP + H2O = 1-(5-phospho-beta-D-ribosyl)-5'-AMP + diphosphate + H(+) [RHEA:22828]
Step 3 of 9: phosphoribosyl-AMP cyclohydrolase (EC 3.5.4.19); phosphoribosyl-ATP diphosphatase (EC 3.6.1.31). Genes: hisI (EK403_14450, A0A4Q0MEY4)
  1-(5-phospho-beta-D-ribosyl)-5'-AMP + H2O = 1-(5-phospho-beta-D-ribosyl)-5-[(5-phospho-beta-D-ribosylamino)methylideneamino]imidazole-4-carboxamide [RHEA:20049]
  1-(5-phospho-beta-D-ribosyl)-ATP + H2O = 1-(5-phospho-beta-D-ribosyl)-5'-AMP + diphosphate + H(+) [RHEA:22828]
Step 4 of 9: 1-(5-phosphoribosyl)-5-[(5-phosphoribosylamino)methylideneamino]imidazole-4-carboxamide isomerase (EC 5.3.1.16). Genes: hisA (EK403_17400, A0A4Q0MAP0)
  1-(5-phospho-beta-D-ribosyl)-5-[(5-phospho-beta-D-ribosylamino)methylideneamino]imidazole-4-carboxamide = 5-[(5-phospho-1-deoxy-D-ribulos-1-ylimino)methylamino]-1-(5-phospho-beta-D-ribosyl)imidazole-4-carboxamide [RHEA:15469]
Step 5 of 9: imidazole glycerol-phosphate synthase (EC 4.3.2.10). Genes: hisF (EK403_17415, A0A4Q0MAN5)
  5-[(5-phospho-1-deoxy-D-ribulos-1-ylimino)methylamino]-1-(5-phospho-beta-D-ribosyl)imidazole-4-carboxamide + L-glutamine = D-erythro-1-(imidazol-4-yl)glycerol 3-phosphate + 5-amino-1-(5-phospho-beta-D-ribosyl)imidazole-4-carboxamide + L-glutamate + H(+) [RHEA:24793]
Step 5 of 9: imidazole glycerol-phosphate synthase (EC 4.3.2.10); glutaminase (EC 3.5.1.2). Genes: hisH (EK403_17395, A0A4Q0MC31)
  5-[(5-phospho-1-deoxy-D-ribulos-1-ylimino)methylamino]-1-(5-phospho-beta-D-ribosyl)imidazole-4-carboxamide + L-glutamine = D-erythro-1-(imidazol-4-yl)glycerol 3-phosphate + 5-amino-1-(5-phospho-beta-D-ribosyl)imidazole-4-carboxamide + L-glutamate + H(+) [RHEA:24793]
  L-glutamine + H2O = L-glutamate + NH4(+) [RHEA:15889]
Step 6 of 9: imidazoleglycerol-phosphate dehydratase (EC 4.2.1.19). Genes: hisB (EK403_17385, A0A4Q0MAU1)
  D-erythro-1-(imidazol-4-yl)glycerol 3-phosphate = 3-(imidazol-4-yl)-2-oxopropyl phosphate + H2O [RHEA:11040]
Step 7 of 9: histidinol-phosphate transaminase (EC 2.6.1.9). Genes: hisC (EK403_13535, A0A4Q0MH84)
  L-histidinol phosphate + 2-oxoglutarate = 3-(imidazol-4-yl)-2-oxopropyl phosphate + L-glutamate [RHEA:23744]
Step 8 of 9: histidinol-phosphatase (EC 3.1.3.15). Genes: hisN (EK403_09530, A0A4Q0MIT4)
  L-histidinol phosphate + H2O = L-histidinol + phosphate [RHEA:14465]
Step 9 of 9: histidinol dehydrogenase (EC 1.1.1.23). Genes: hisD (EK403_08830, A0A4Q0MJG1)
  L-histidinol + 2 NAD(+) + H2O = L-histidine + 2 NADH + 3 H(+) [RHEA:20641]
